Organism: Oryza sativa ssp. japonica
Source: MapMan bin assignment (PLAZA 5.0)

Genes assigned to this bin (1):
- LOC4328043 (receptor-like serine/threonine-protein kinase NCRK)

MapMan bin: Multi-process regulation > Rop-GTPase regulatory system > GTPase interactive protein kinase (NCRK)
Identifier: 27.4.6
Parent bin: Multi-process regulation > Rop-GTPase regulatory system
